Ribosome 30S subunit in Trichlorobacter lovleyi IAE

Genome GCF_015239775.1 (Thermodesulfobacteriota); 21 of 21 orthologous groups present.

- RpsA, Ribosomal protein S1 (COG0539): FY034_RS09735 (WP_265549989.1, 573 aa)
- RpsB, Ribosomal protein S2 (COG0052): FY034_RS12150 (WP_012470750.1, 257 aa)
- RpsC, Ribosomal protein S3 (COG0092): FY034_RS05760 (WP_012469418.1, 210 aa)
- RpsD, Ribosomal protein S4 or related protein (COG0522): FY034_RS05860 (WP_265554425.1, 208 aa)
- RpsE, Ribosomal protein S5 (COG0098): FY034_RS05815 (WP_012469429.1, 162 aa)
- RpsF, Ribosomal protein S6 (COG0360): FY034_RS11700 (WP_265550736.1, 122 aa)
- RpsG, Ribosomal protein S7 (COG0049): FY034_RS05710 (WP_012469409.1, 156 aa)
- RpsH, Ribosomal protein S8 (COG0096): FY034_RS05800 (WP_012469426.1, 132 aa)
- RpsI, Ribosomal protein S9 (COG0103): FY034_RS14855 (WP_012471220.1, 130 aa)
- RpsJ, Ribosomal protein S10 (COG0051): FY034_RS05725 (WP_012469411.1, 102 aa)
- RpsK, Ribosomal protein S11 (COG0100): FY034_RS05855 (WP_012469437.1, 130 aa)
- RpsL, Ribosomal protein S12 (COG0048): FY034_RS05705 (WP_012469408.1, 123 aa)
- RpsM, Ribosomal protein S13 (COG0099): FY034_RS05850 (WP_265554424.1, 122 aa)
- RpsN, Ribosomal protein S14 (COG0199): FY034_RS05795 (WP_012469425.1, 61 aa)
- RpsO, Ribosomal protein S15P/S13E (COG0184): FY034_RS07135 (WP_265554743.1, 96 aa)
- RpsP, Ribosomal protein S16 (COG0228): FY034_RS11035 (WP_265550487.1, 87 aa)
- RpsQ, Ribosomal protein S17 (COG0186): FY034_RS05775 (WP_012469421.1, 85 aa)
- RpsR, Ribosomal protein S18 (COG0238): FY034_RS11705 (WP_012470653.1, 110 aa)
- RpsS, Ribosomal protein S19 (COG0185): FY034_RS05750 (WP_012469416.1, 92 aa)
- RpsT, Ribosomal protein S20 (COG0268): FY034_RS09605 (WP_012470163.1, 87 aa)
- RpsU, Ribosomal protein S21 (COG0828): FY034_RS04155 (WP_012469089.1, 65 aa)
